Biosynthesis of siderophore group nonribosomal peptides - Tumebacillus algifaecis
KEGG pathway tab01053
Organism: Tumebacillus algifaecis (Prokaryotes > Bacteria > Bacilli > Tumebacillus)
Derived from the reference map by orthology, which does not show that the pathway is active here.
Class: Metabolism > Metabolism of terpenoids and polyketides

## Reactions
Chorismate <=> Isochorismate (R01717, EC 5.4.4.2). Catalysed by isochorismate synthase: CIG75_13315.
Isochorismate => (2S,3S)-2,3-Dihydro-2,3-dihydroxybenzoate. Isochorismate + H2O <=> (2S,3S)-2,3-Dihydro-2,3-dihydroxybenzoate + Pyruvate (R03037, EC 3.3.2.1). Catalysed by bifunctional isochorismate lyase / aryl carrier protein: CIG75_13305.
(2S,3S)-2,3-Dihydro-2,3-dihydroxybenzoate => 2,3-Dihydroxybenzoate. (2S,3S)-2,3-Dihydro-2,3-dihydroxybenzoate + NAD+ <=> 2,3-Dihydroxybenzoate + NADH + H+ (R01505, EC 1.3.1.28). Catalysed by 2,3-dihydro-2,3-dihydroxybenzoate dehydrogenase: CIG75_13320.
2,3-Dihydroxybenzoate => Enterochelin. 6 ATP + 3 2,3-Dihydroxybenzoate + 3 L-Serine <=> Enterochelin + 6 AMP + 6 Diphosphate (R07644, EC 6.3.2.14). Catalysed by bifunctional isochorismate lyase / aryl carrier protein: CIG75_13305; 2,3-dihydroxybenzoate---[aryl-carrier protein] ligase: CIG75_13310.

## Other genes on the map
CIG75_13300: non-ribosomal peptide synthetase [K04780; EC 6.2.1.66]
